Organism: Algoriphagus hitonicola. Proteins placed by automatic annotation (unreviewed entries).

Sub-pathway: N-formimidoyl-L-glutamate from L-histidine
Step 1 of 3: histidine ammonia-lyase (EC 4.3.1.3). Genes: SAMN04487988_101521 (A0A1I2PCN9)
  L-histidine = trans-urocanate + NH4(+) [RHEA:21232]
Step 2 of 3: urocanate hydratase (EC 4.2.1.49). Genes: SAMN04487988_101519 (A0A1I2PAP7)
  4-imidazolone-5-propanoate = trans-urocanate + H2O [RHEA:13101]

Sub-pathway: L-glutamate from N-formimidoyl-L-glutamate (hydrolase route)
Step 1 of 1: formimidoylglutamase (EC 3.5.3.8). Genes: hutG (SAMN04487988_101518, A0A1I2PAR9)
  N-formimidoyl-L-glutamate + H2O = formamide + L-glutamate [RHEA:22492]

Pathway: L-histidine degradation into L-glutamate (amino-acid degradation) in Algoriphagus hitonicola.
